EMBL GEMs Pseudoalteromonas rubra SCSIO 6842: Tyrosine metabolism
Organism: Pseudoalteromonas rubra SCSIO 6842
7 reactions and 5 genes.
The model file names no subsystems; reactions are grouped by the subsystem or pathway that their identifiers have in BiGG, VMH, KEGG or MetaCyc, so a group may be only a fragment of its pathway.

1. 4 Hydroxyphenylpyruvateoxygen oxidoreductase, EC 1.13.11.27
   3-(4-Hydroxyphenyl)pyruvate + O2 => CO2 + Homogentisate  (cytosol)
   Genes: hppD

2. Homogentisateoxygen 1 2 oxidoreductase  decyclizing, EC 1.13.11.5
   O2 + Homogentisate => H+ + 4 Maleylacetoacetate  (cytosol)
   Genes: WP_058798406.1

3. Maleylacetoacetate isomerase, EC 5.2.1.2
   4 Maleylacetoacetate => 4 Fumarylacetoacetate  (cytosol)
   Genes: WP_058798405.1

4. Fumarylacetoacetase, EC 3.7.1.2
   H2O + 4 Fumarylacetoacetate => Acetoacetate + Fumarate + H+  (cytosol)
   Genes: WP_058797678.1

5. 4 carboxy 2 hydroxymuconate 6 semialdehyde dehydrogenase, EC 1.2.1.60
   H2O + NAD+ + 2-Hydroxy-5-carboxymethylmuconate-Semialdehyde => 2 H+ + NADH + 5-Carboxymethyl-2-hydroxymuconate  (cytosol)

6. 5 carboxymethyl 2 hydroxymuconate delta isomerase, EC 5.3.3.10
   5-Carboxymethyl-2-hydroxymuconate => 5-Carboxy-2-oxohept-3-enedioate  (cytosol)

7. 2-hydroxyhepta-2,4-diene-1,7-dioate isomerase
   2-Hydroxyhepta-2-4-dienedioate <=> 2-Oxohept-3-ene-1,7-dioate  (cytosol)
   Genes: WP_058796626.1

Genes: hppD, WP_058797678.1, WP_058798406.1, WP_058796626.1, WP_058798405.1